Pentose phosphate pathway in Pontivivens ytuae MT2928

Genome GCF_015679265.1 (Alphaproteobacteria); 6 of 8 orthologous groups present.

- Zwf, Glucose-6-phosphate dehydrogenase (COG0364; EC 1.1.1.49): I0K15_RS11320 (WP_196101629.1, 486 aa)
- Pgl, 6-phosphogluconolactonase (COG0363; EC 3.1.1.31): I0K15_RS03155 (WP_196103988.1, 251 aa), I0K15_RS11325 (WP_196101630.1, 223 aa)
- Rpe, Ribulose-5-phosphate 3-epimerase (COG0036; EC 5.1.3.1): I0K15_RS00715 (WP_196103544.1, 233 aa)
- RpiA, Ribose 5-phosphate isomerase A (COG0120; EC 5.3.1.6): I0K15_RS16985 (WP_196102670.1, 266 aa)
- TktA, Transketolase (COG0021; EC 2.2.1.1): I0K15_RS18750 (WP_196102999.1, 670 aa)
- TalB, Transaldolase (COG0176; EC 2.2.1.2): I0K15_RS13070 (WP_196101950.1, 217 aa)
Not found in this genome: Gnd (COG0362), RpiB (COG0698)
